Organism: Alysiella filiformis DSM 16848. Proteins placed by automatic annotation (unreviewed entries).

Other members. Genes: SAMN02746062_01008 (A0A286EA08)

Pathway: 4-hydroxyphenylacetate degradation (aromatic compound metabolism) in Alysiella filiformis DSM 16848.
